L-proline biosynthesis in Rhizobium skierniewicense

Class: Amino-acid biosynthesis. Proteins placed by automatic annotation (unreviewed entries).

Sub-pathway: L-glutamate 5-semialdehyde from L-glutamate
Step 1 of 2: glutamate 5-kinase (EC 2.7.2.11). Genes: proB (GGQ73_002317, A0A7W6CBE2)
  L-glutamate + ATP = L-glutamyl 5-phosphate + ADP [RHEA:14877]
Step 2 of 2: glutamate-5-semialdehyde dehydrogenase (EC 1.2.1.41). Genes: proA (GGQ73_002318, A0A7W6CD50)
  L-glutamate 5-semialdehyde + phosphate + NADP(+) = L-glutamyl 5-phosphate + NADPH + H(+) [RHEA:19541]

Sub-pathway: L-proline from L-glutamate 5-semialdehyde
Step 1 of 1: pyrroline-5-carboxylate reductase (EC 1.5.1.2). Genes: proC (GGQ73_001573, A0A7W6C4M0)
  L-proline + NADP(+) = (S)-1-pyrroline-5-carboxylate + NADPH + 2 H(+) [RHEA:14109]
  L-proline + NAD(+) = (S)-1-pyrroline-5-carboxylate + NADH + 2 H(+) [RHEA:14105]
